Pathway: Caprolactam degradation - Deinococcus grandis
KEGG pathway dga00930
Organism: Deinococcus grandis (Prokaryotes > Bacteria > Deinococcota > Deinococcus)
The steps and any description are KEGG's general ones. This genome's genes are matched to them by orthology.
Class: Metabolism > Xenobiotics biodegradation and metabolism

Reactions
epsilon-Caprolactone => 6-Hydroxyhexanoic acid. epsilon-Caprolactone + H2O <=> 6-Hydroxyhexanoic acid (R03751, EC 3.1.1.17). Catalysed by gluconolactonase: DEGR_02870.
Adipyl-CoA => 5-Carboxy-2-pentenoyl-CoA. Adipyl-CoA + FAD <=> 5-Carboxy-2-pentenoyl-CoA + FADH2 (R06943, EC 1.3.99.-). Catalysed by acyl-CoA dehydrogenase: DEGR_23960.
